Organism: Metabacillus litoralis. Proteins placed by automatic annotation (unreviewed entries).

Sub-pathway: XMP from IMP
Step 1 of 1: IMP dehydrogenase (EC 1.1.1.205). Genes: guaB (A6K24_25530, A0A179SSG9), guaB (FS935_22595, A0A5C6UZK9)
  IMP + NAD(+) + H2O = XMP + NADH + H(+) [RHEA:11708]

Pathway: XMP biosynthesis via de novo pathway (purine metabolism) in Metabacillus litoralis.
